16S rRNA modification in Pelagerythrobacter marensis KCTC 22370

Genome GCF_001028625.1 (Alphaproteobacteria); 11 of 16 orthologous groups present.

- RsmA, 16S rRNA A1518 and A1519 N6-dimethyltransferase RsmA/KsgA/DIM1 (COG0030; EC 2.1.1.182): AM2010_RS08920 (WP_047806765.1, 273 aa)
  adenosine(1518)/adenosine(1519) in 16S rRNA + 4 S-adenosyl-L-methionine = N(6)-dimethyladenosine(1518)/N(6)-dimethyladenosine(1519) in 16S rRNA + 4 S-adenosyl-L-homocysteine + 4 H(+)
- RsmB, 16S rRNA C967 or C1407 C5-methylase, RsmB/RsmF family (COG0144; EC 2.1.1.176): AM2010_RS02870 (WP_047805791.1, 393 aa), AM2010_RS13200 (WP_047807463.1, 414 aa)
  cytidine(967) in 16S rRNA + S-adenosyl-L-methionine = 5-methylcytidine(967) in 16S rRNA + S-adenosyl-L-homocysteine + H(+)
- RsmD, 16S rRNA G966 N2-methylase RsmD (COG0742; EC 2.1.1.171): AM2010_RS06135 (WP_047806316.1, 183 aa)
  guanosine(966) in 16S rRNA + S-adenosyl-L-methionine = N(2)-methylguanosine(966) in 16S rRNA + S-adenosyl-L-homocysteine + H(+)
- RsmE, 16S rRNA U1498 N3-methylase RsmE (COG1385; EC 2.1.1.193): AM2010_RS03035 (WP_047805819.1, 253 aa)
  uridine(1498) in 16S rRNA + S-adenosyl-L-methionine = N(3)-methyluridine(1498) in 16S rRNA + S-adenosyl-L-homocysteine + H(+)
- RsmG, 16S rRNA G527 N7-methylase RsmG (COG0357; EC 2.1.1.170): AM2010_RS11265 (WP_047807142.1, 210 aa)
  guanosine(527) in 16S rRNA + S-adenosyl-L-methionine = N(7)-methylguanosine(527) in 16S rRNA + S-adenosyl-L-homocysteine
- RmsH, 16S rRNA C1402 N4-methylase RsmH (COG0275; EC 2.1.1.199): AM2010_RS02145 (WP_047805673.1, 315 aa)
  cytidine(1402) in 16S rRNA + S-adenosyl-L-methionine = N(4)-methylcytidine(1402) in 16S rRNA + S-adenosyl-L-homocysteine + H(+)
- RsmI, 16S rRNA C1402 (ribose-2'-O) methylase RsmI (COG0313; EC 2.1.1.198): AM2010_RS04505 (WP_047807692.1, 278 aa)
  cytidine(1402) in 16S rRNA + S-adenosyl-L-methionine = 2'-O-methylcytidine(1402) in 16S rRNA + S-adenosyl-L-homocysteine + H(+)
- RimM, 16S rRNA maturation factor RimM (COG0806): AM2010_RS03210 (WP_047805848.1, 162 aa)
- RsuA, 16S rRNA U516 or 23S rRNA U2605 pseudouridylate synthase RsuA (COG1187; EC 5.4.99.19): AM2010_RS06130 (WP_047806315.1, 251 aa)
  uridine(516) in 16S rRNA = pseudouridine(516) in 16S rRNA
- YbeY, 16S rRNA maturation RNase YbeY (COG0319): AM2010_RS07725 (WP_047807803.1, 167 aa)
- RlmE, 16S rRNA U1369 methylase RlmE/FtsJ (COG0293): AM2010_RS00095 (WP_047805357.1, 221 aa)
Not found in this genome: RsmC (COG2813), IMP4 (COG2136), Nop10 (COG2260), Tsr3 (COG2042), GAR1 (COG3277)
